A KEGG organism pathway
Organism: Lacunisphaera limnophila (Prokaryotes > Bacteria > Verrucomicrobiota > Lacunisphaera)
Derived from the reference map by orthology, which does not show that the pathway is active here.

[Reaction sequence 1 (genes listed for only part of it)]
Step 1: GTP => 2,5-Diamino-6-(5-phospho-D-ribosylamino)pyrimidin-4(3H)-one. GTP + 4 H2O <=> Formate + 2,5-Diamino-6-(5-phospho-D-ribosylamino)pyrimidin-4(3H)-one + 2 Orthophosphate (R00425, EC 3.5.4.25). Catalysed by 3,4-dihydroxy 2-butanone 4-phosphate synthase / GTP cyclohydrolase II: ribBA (Verru16b_01724).
Step 2: 2,5-Diamino-6-(5-phospho-D-ribosylamino)pyrimidin-4(3H)-one => 5-Amino-6-(5'-phosphoribosylamino)uracil. 2,5-Diamino-6-(5-phospho-D-ribosylamino)pyrimidin-4(3H)-one + H2O <=> 5-Amino-6-(5'-phosphoribosylamino)uracil + Ammonia (R03459, EC 3.5.4.26). Catalysed by diaminohydroxyphosphoribosylaminopyrimidine deaminase / 5-amino-6-(5-phosphoribosylamino)uracil reductase: ribD_1 (Verru16b_02452).
Step 3: 5-Amino-6-(5'-phosphoribosylamino)uracil => 5-Amino-6-(5'-phospho-D-ribitylamino)uracil. 5-Amino-6-(5'-phospho-D-ribitylamino)uracil + NADP+ <=> 5-Amino-6-(5'-phosphoribosylamino)uracil + NADPH + H+ (R03458, EC 1.1.1.193). Catalysed by diaminohydroxyphosphoribosylaminopyrimidine deaminase / 5-amino-6-(5-phosphoribosylamino)uracil reductase: ribD_1.
Step 4: 5-Amino-6-(5'-phospho-D-ribitylamino)uracil => 5-Amino-6-(1-D-ribitylamino)uracil. Reaction R07280. No gene is listed for this step.
Step 5: New starting compound: D-Ribulose 5-phosphate => L-3,4-Dihydroxybutan-2-one 4-phosphate. D-Ribulose 5-phosphate <=> L-3,4-Dihydroxybutan-2-one 4-phosphate + Formate (R07281, EC 4.1.99.12). Catalysed by 3,4-dihydroxy 2-butanone 4-phosphate synthase / GTP cyclohydrolase II: ribBA.
Step 6: 5-Amino-6-(1-D-ribitylamino)uracil + L-3,4-Dihydroxybutan-2-one 4-phosphate => 6,7-Dimethyl-8-(D-ribityl)lumazine. 5-Amino-6-(1-D-ribitylamino)uracil + L-3,4-Dihydroxybutan-2-one 4-phosphate <=> 6,7-Dimethyl-8-(D-ribityl)lumazine + 2 H2O + Orthophosphate (R04457, EC 2.5.1.78). Catalysed by 6,7-dimethyl-8-ribityllumazine synthase: ribH (Verru16b_01725).
Step 7: 6,7-Dimethyl-8-(D-ribityl)lumazine => Riboflavin. 2 6,7-Dimethyl-8-(D-ribityl)lumazine <=> Riboflavin + 5-Amino-6-(1-D-ribitylamino)uracil (R00066, EC 2.5.1.9). Catalysed by riboflavin synthase: ribE (Verru16b_03400).
Step 8: Riboflavin => FMN. ATP + Riboflavin <=> ADP + FMN (R00549, EC 2.7.1.26). Catalysed by riboflavin kinase / FMN adenylyltransferase: ribF (Verru16b_00015).
Step 9: FMN => FAD. ATP + FMN <=> Diphosphate + FAD (R00161, EC 2.7.7.2). Catalysed by riboflavin kinase / FMN adenylyltransferase: ribF.

[Further reactions]
FMN => Riboflavin. FMN + H2O <=> Riboflavin + Orthophosphate (R00548, EC 3.1.3.2). Catalysed by acid phosphatase (class A): phoC (Verru16b_00877).

The pathway described above: Riboflavin metabolism - Lacunisphaera limnophila
KEGG pathway obg00740
Class: Metabolism > Metabolism of cofactors and vitamins
